Protoheme biosynthesis in Flavobacterium limicola

Class: Porphyrin-containing compound metabolism. Proteins placed by automatic annotation (unreviewed entries).

Sub-pathway: protoheme from protoporphyrin-IX
Step 1 of 1: protoporphyrin ferrochelatase (EC 4.98.1.1); coproporphyrin ferrochelatase (EC 4.99.1.9). Genes: hemH (BC952_0391, A0A495S4N9)
  heme b + 2 H(+) = protoporphyrin IX + Fe(2+) [RHEA:22584]
  Fe-coproporphyrin III + 2 H(+) = coproporphyrin III + Fe(2+) [RHEA:49572]
